MapMan bin: Protein biosynthesis > organelle machinery > plastidial ribosome > large ribosomal subunit proteome > component psRPL29
Species: Punica granatum
Database: MapMan bin assignment (PLAZA 5.0)
Identifier: 17.7.2.1.25
Parent bin: Protein biosynthesis > organelle machinery > plastidial ribosome > large ribosomal subunit proteome

Genes assigned to this bin (1):
- PGR004G1211
